Organism: Geosporobacter ferrireducens IRF9, genome GCF_001750685.1 (Clostridia); 10 of 14 orthologous groups of one pathway present.

- GlnS, Glutamyl-tRNA synthetase (COG0008; EC 6.1.1.17): Gferi_RS15295 (WP_083273588.1, 581 aa), Gferi_RS17255 (WP_069978658.1, 492 aa)
- HemA, Glutamyl-tRNA reductase (COG0373; EC 1.2.1.70): Gferi_RS24275 (WP_069980699.1, 426 aa)
- HemL, Glutamate-1-semialdehyde aminotransferase (COG0001; EC 5.4.3.8): Gferi_RS10090 (WP_069976064.1, 429 aa), Gferi_RS24310 (WP_069980706.1, 429 aa)
- HemB, Delta-aminolevulinic acid dehydratase (porphobilinogen synthase) (COG0113; EC 4.2.1.24): Gferi_RS24305 (WP_207645862.1, 324 aa)
- HemC, Porphobilinogen deaminase (COG0181; EC 2.5.1.61): Gferi_RS24295 (WP_069980703.1, 310 aa)
- HemD, Uroporphyrinogen-III synthase (COG1587; EC 4.2.1.75): Gferi_RS24300 (WP_069980704.1, 505 aa)
- HemE, Uroporphyrinogen-III decarboxylase (COG0407; EC 4.1.1.37): Gferi_RS03290 (WP_069974261.1, 455 aa), Gferi_RS03300 (WP_069974263.1, 454 aa), Gferi_RS03310 (WP_069974265.1, 455 aa), Gferi_RS16345 (WP_069978348.1, 375 aa), Gferi_RS16380 (WP_069978365.1, 454 aa), Gferi_RS16395 (WP_069978371.1, 384 aa), Gferi_RS17745 (WP_069978851.1, 325 aa), Gferi_RS17920 (WP_069978913.1, 381 aa), Gferi_RS17925 (WP_069978915.1, 376 aa), Gferi_RS17935 (WP_069978919.1, 349 aa), Gferi_RS19340 (WP_069979399.1, 383 aa), Gferi_RS19345 (WP_069979401.1, 386 aa), Gferi_RS19800 (WP_069979566.1, 392 aa)
- HemN, Coproporphyrinogen III oxidase, SAM-dependent (COG0635; EC 1.3.98.3): Gferi_RS02365 (WP_069974112.1, 379 aa), Gferi_RS26695 (WP_069981138.1, 494 aa)
- FldA, Protoporphyrinogen IX dehydrogenase (menaquionone) (COG0716; EC 1.3.5.3): Gferi_RS04765 (WP_069974491.1, 153 aa), Gferi_RS08550 (WP_069975509.1, 140 aa), Gferi_RS14070 (WP_069977521.1, 152 aa), Gferi_RS14105 (WP_069977531.1, 259 aa)
- CysG2, Siroheme synthase (precorrin-2 oxidase/ferrochelatase domain) (COG1648; EC 1.3.1.76): Gferi_RS24290 (WP_069980702.1, 212 aa)
Not found in this genome: HemF (COG0408), HemY (COG1232), HemJ (COG1981), HemH (COG0276)

Pathway or system: Heme biosynthesis.
